Organism: Solanum lycopersicum
Source: MapMan bin assignment (MapMan store resource 539)

Genes assigned to this bin (1):
- LOC101246383 (mitochondrial arginine transporter BAC1-like)

MapMan bin: Amino acid metabolism > glutamate group amino acid biosynthesis > glutamate-derived amino acids > arginine > arginine and ornithine transporter (BAC)
Identifier: 4.1.1.2.5
Parent bin: Amino acid metabolism > glutamate group amino acid biosynthesis > glutamate-derived amino acids > arginine
